Oxidative phosphorylation - Secundilactobacillus malefermentans
KEGG pathway lmae00190
Organism: Secundilactobacillus malefermentans (Prokaryotes > Bacteria > Bacilli > Secundilactobacillus)
Derived from the reference map by orthology, which does not show that the pathway is active here.
Only part of this genome's gene assignments is listed here.
Class: Metabolism > Energy metabolism

[Genes]
  atpB (FGL90_08125): F-type H+-transporting ATPase subunit a [K02108]
  atpF (FGL90_08135): F-type H+-transporting ATPase subunit b [K02109]
  atpE (FGL90_08130): F-type H+-transporting ATPase subunit c [K02110]
  FGL90_08145: F0F1 ATP synthase subunit alpha [K02111; EC 7.1.2.2, 7.2.2.1]
  atpD (FGL90_08155): F0F1 ATP synthase subunit beta [K02112; EC 7.1.2.2, 7.2.2.1]
  FGL90_08160: F0F1 ATP synthase subunit epsilon [K02114]
  FGL90_09375: manganese-dependent inorganic pyrophosphatase [K15986; EC 3.6.1.1]

[Modules complete in this genome]
  F-type ATPase, prokaryotes and chloroplasts (M00157)
